Glutamate metabolism in Photobacterium profundum SS9
Subsystem of EMBL GEMs Photobacterium profundum SS9, a genome-scale metabolic model of Photobacterium profundum SS9. It holds 5 reactions and 10 genes.
The model file names no subsystems; reactions are grouped by the subsystem or pathway that their identifiers have in BiGG, VMH, KEGG or MetaCyc, so a group may be only a fragment of its pathway.

- L-Glutamine + H2O → L-Glutamate + Ammonium in the periplasm. Glutaminase (EC 6.3.5.5), encoded by WP_011221235.1 or WP_041394428.1.
- ATP + L-Glutamate + Ammonium → ADP + L-Glutamine + H+ + Phosphate in the cytosol. Glutamine synthetase (EC 6.3.1.2), encoded by WP_011220004.1.
- L-Glutamine + H2O → L-Glutamate + Ammonium in the cytosol. Glutaminase (EC 6.3.5.5), encoded by WP_011219078.1 or WP_011219721.1 or WP_011221235.1.
- L-Glutamate + H2O + NAD+ → 2-Oxoglutarate + H+ + NADH + Ammonium in the cytosol. Glutamate dehydrogenase  NAD (EC 1.4.1.4), encoded by WP_011218481.1.
- 2-Oxoglutarate + L-Glutamine + H+ + NADPH → 2 L-Glutamate + NADP+ in the cytosol. Glutamate synthase (NADPH) (EC 1.4.1.13), encoded by (WP_011217315.1 and WP_041393874.1) or (WP_011217317.1 and WP_011217318.1).

Genes: WP_011220004.1, WP_011218481.1, WP_011219078.1, WP_011219721.1, WP_011221235.1, WP_041394428.1, WP_011217315.1, WP_041393874.1, WP_011217317.1, WP_011217318.1